# Znf112
Organism: Mus musculus (translated from human by orthology)
Evidence: text mining, prediction, high-throughput screens or automatic expansion of pathway diagrams; not curated as such by hand
Identifier: Q0VAW7
Protein name: Zinc finger protein 112

Text-mined or predicted regulation:
1. Transcription factors without a cited paper, each regulates transcription of Znf112: Ctcf, Egr1, Mitf [PAZAR, DoRothEA confidence D]; Six5 [ENCODE-proximal]